Lanosterol biosynthesis in Atlantisia rogersi

Class: Terpene metabolism. Proteins placed by automatic annotation (unreviewed entries).

Sub-pathway: lanosterol from farnesyl diphosphate
Step 1 of 3: squalene synthase (EC 2.5.1.21). Genes: Fdft1 (ATLROG_R02354, A0A7L3WVY2)
  2 (2E,6E)-farnesyl diphosphate + NADH + H(+) = squalene + 2 diphosphate + NAD(+) [RHEA:32299]
  2 (2E,6E)-farnesyl diphosphate + NADPH + H(+) = squalene + 2 diphosphate + NADP(+) [RHEA:32295]
  presqualene diphosphate + NADPH + H(+) = squalene + diphosphate + NADP(+) [RHEA:22232]
  2 (2E,6E)-farnesyl diphosphate = presqualene diphosphate + diphosphate [RHEA:22672]
  presqualene diphosphate + NADH + H(+) = squalene + diphosphate + NAD(+) [RHEA:22228]
Step 2 of 3: squalene monooxygenase (EC 1.14.14.17). Genes: Sqle (ATLROG_R06369, A0A7L3WUN1)
  squalene + reduced [NADPH--hemoprotein reductase] + O2 = (S)-2,3-epoxysqualene + oxidized [NADPH--hemoprotein reductase] + H2O + H(+) [RHEA:25282]
